One subsystem of EMBL GEMs Paenibacillus durus DSM 1735, a genome-scale metabolic model of Paenibacillus durus DSM 1735: 13 reactions and 18 genes.
The model file names no subsystems; reactions are grouped by the subsystem or pathway that their identifiers have in BiGG, VMH, KEGG or MetaCyc, so a group may be only a fragment of its pathway.

- L-Aspartate + ATP <=> 4-Phospho-L-aspartate + ADP in the cytosol. Aspartate kinase (EC 2.7.2.4), encoded by WP_042207080.1 or WP_042207479.1.
- L-Allo-threonine + NADP+ <=> L-2-Amino-3-oxobutanoate + H+ + NADPH in the cytosol. L-allo-threonine dehydrogenase (EC 1.1.1.381), encoded by WP_042208207.1 or WP_081949392.1.
- L-Homoserine + NADP+ <=> L-Aspartate 4-semialdehyde + H+ + NADPH in the cytosol. Homoserine dehydrogenase (NADPH) (EC 1.1.1.3), encoded by WP_042207871.1.
- L-Aspartate 4-semialdehyde + Pyruvate => 2,3-Dihydrodipicolinate + H+ + 2 H2O in the cytosol. Dihydrodipicolinate synthase, encoded by WP_042207079.1 or WP_042208321.1.
- 2,3-Dihydrodipicolinate + H+ + NADPH => NADP+ + 2,3,4,5-Tetrahydrodipicolinate in the cytosol. Dihydrodipicolinate reductase (NADPH) (EC 1.3.1.26), encoded by WP_042207286.1.
- H2O + Succinyl-CoA + 2,3,4,5-Tetrahydrodipicolinate => CoA + N-Succinyl-2-L-amino-6-oxoheptanedioate in the cytosol. Tetrahydrodipicolinate succinylase (EC 2.3.1.117), encoded by WP_042204642.1.
- 2-Oxoglutarate + N-Succinyl-LL-2,6-diaminoheptanedioate <=> L-Glutamate + N-Succinyl-2-L-amino-6-oxoheptanedioate in the cytosol. Succinyldiaminopimelate transaminase (EC 2.6.1.17), encoded by WP_042207535.1 or WP_042208579.1 or WP_042209184.1.
- ATP + L-Homoserine => ADP + H+ + O-Phospho-L-homoserine in the cytosol. Homoserine kinase (EC 2.7.1.39), encoded by WP_042207870.1.
- H2O + O-Phospho-L-homoserine => Phosphate + L-Threonine in the cytosol. Threonine synthase (EC 4.2.3.1), encoded by WP_042205406.1.
- H2O + N-Succinyl-LL-2,6-diaminoheptanedioate => LL-2,6-Diaminoheptanedioate + Succinate in the cytosol. Succinyl-diaminopimelate desuccinylase (EC 3.5.1.18), encoded by WP_042204758.1.
- LL-2,6-Diaminoheptanedioate <=> Meso-2,6-Diaminoheptanedioate in the cytosol. Diaminopimelate epimerase (EC 5.1.1.7), encoded by WP_042206504.1.
- Meso-2,6-Diaminoheptanedioate + H+ => CO2 + L-Lysine in the cytosol. Diaminopimelate decarboxylase (EC 4.1.1.20), encoded by WP_042207367.1.
- H+ + L-Lysine => 1,5-Diaminopentane + CO2 in the cytosol. Lysine decarboxylase (EC 4.1.1.18), encoded by WP_042204548.1.

Genes: WP_042207080.1, WP_042207479.1, WP_042208207.1, WP_081949392.1, WP_042207367.1, WP_042206504.1, WP_042207286.1, WP_042207079.1, WP_042208321.1, WP_042207871.1, WP_042207870.1, WP_042204548.1, WP_042204758.1, WP_042207535.1, WP_042208579.1, WP_042209184.1, WP_042204642.1, WP_042205406.1

Subsystem: Threonine and Lysine Metabolism